86105.3 (emmamglass/ProbioticsAndWomensHealth): Citrate cycle (TCA cycle)
Organism: Candidatus Jidaibacter acanthamoebae
12 reactions and 14 genes.
The model file names no subsystems; reactions are grouped by the subsystem or pathway that their identifiers have in BiGG, VMH, KEGG or MetaCyc, so a group may be only a fragment of its pathway.
Gene identifiers with a prefix, such as eaa:I862_03120, appear to be sequence matches in KEGG and can belong to other species.

reaction | equation | compartment | EC | gene rule | PMID
Complex_II | Succinate + Q <-> QH2 + Fumarate | cytosol | 1.3.5.1 | eaa:I862_03120 or eaa:I862_03125 or eaa:I862_03130 or eaa:I862_03720 | -
Fumarate Hydratase | L-Malate <-> H2O + Fumarate | cytosol | 4.2.1.2 | eaa:I862_06955 | -
Malate Dehydrogenase (Nad) | L-Malate + NAD <-> NADH + Oxaloacetate + H+ | cytosol | 1.1.1.299, 1.1.1.37 | eaa:I862_00315 | -
Citrate Synthase | Acetyl-CoA + Oxaloacetate + H2O -> CoA + Citrate + H+ | cytosol | 2.3.3.1, 2.3.3.16, 2.3.3.3 | eaa:I862_05030 | -
Aconitate Hydratase | Citrate <-> H2O + cis-Aconitate | cytosol | 4.2.1.3, 4.2.1.4 | eaa:I862_01050 or hyf:DTO96_101282 | -
Aconitate Hydratase, Cytoplasmic, Putative / Citrate Hydro-Lyase/Aconitase, Putative | cis-Aconitate + H2O <-> Isocitrate | cytosol | 4.2.1.3 | eaa:I862_01050 or hyf:DTO96_101282 | -
Isocitrate:Nadp+ Oxidoreductase | NADP + Isocitrate <-> NADPH + H+ + Oxalosuccinate | cytosol | 1.1.1.42 | eaa:I862_02665 | -
IDH (ambiguous) | Oxalosuccinate + H+ -> CO2 + 2-Oxoglutarate | cytosol | 1.1.1.42, 4.1.1.- | eaa:I862_02665 | -
2-Oxoglutarate Dehydrogenase E1 Component, Putative / Oxoglutarate Decarboxylase, Putative / Alpha-Ketoglutaric Dehydrogenase, Putative | 2-Oxoglutarate + TPP + H+ -> 3-Carboxy-1-hydroxypropyl-ThPP + CO2 | cytosol | 1.2.4.2 | eaa:I862_00770 | -
2-oxoglutarate dehydrogenase E1 component, putative / oxoglutarate decarboxylase, putative / alpha-ketoglutaric dehydrogenase, putative | 3-Carboxy-1-hydroxypropyl-ThPP + Enzyme N6-(lipoyl)lysine <-> TPP + S-Succinyldihydrolipoamide-E | cytosol | 1.2.4.2 | eaa:I862_00770 | -
2-oxoacid dehydrogenase family protein | Succinyl-CoA + Dihydrolipoamide-E <-> S-Succinyldihydrolipoamide-E + CoA | cytosol | 2.3.1.61 | eaa:I862_00765 | -
Succinate Thiokinase | ATP + CoA + Succinate <-> Succinyl-CoA + ADP + Phosphate | cytosol | 6.2.1.5 | eaa:I862_01915 or eaa:I862_01910 | -

Genes: eaa:I862_05030, eaa:I862_03120, eaa:I862_03125, eaa:I862_03130, eaa:I862_03720, eaa:I862_01050, hyf:DTO96_101282, eaa:I862_00315, eaa:I862_01915, eaa:I862_01910, eaa:I862_02665, eaa:I862_00765, eaa:I862_00770, eaa:I862_06955